EMBL GEMs Proteiniphilum saccharofermentans: Alanine and Aspartate Metabolism
Organism: Proteiniphilum saccharofermentans
8 reactions and 9 genes.
The model file names no subsystems; reactions are grouped by the subsystem or pathway that their identifiers have in BiGG, VMH, KEGG or MetaCyc, so a group may be only a fragment of its pathway.

- L-Alanine ⇌ D-Alanine in the cytosol. Alanine racemase (EC 5.1.1.1), encoded by WP_076928723.1.
- 2-Oxoglutarate + L-Alanine ⇌ L-Glutamate + Pyruvate in the cytosol. L-alanine transaminase (EC 2.6.1.2), encoded by WP_076930427.1 or WP_076931812.1.
- 2-Oxoglutarate + L-Aspartate ⇌ L-Glutamate + Oxaloacetate in the cytosol. Aspartate transaminase (EC 2.6.1.1), encoded by WP_076928580.1 or WP_076930427.1 or WP_076931812.1 or WP_076931918.1.
- L-Asparagine + H2O → L-Aspartate + Ammonium in the periplasm. L-asparaginase (EC 3.5.1.38), encoded by WP_076932163.1.
- L-Asparagine + H2O → L-Aspartate + Ammonium in the cytosol. L-asparaginase (EC 3.5.1.38), encoded by WP_076932163.1.
- L-Aspartate + ATP + L-Glutamine + H2O → AMP + L-Asparagine + L-Glutamate + H+ + Diphosphate in the cytosol. Asparagine synthase (glutamine-hydrolysing) (EC 6.3.5.4), encoded by WP_076931450.1.
- L-Aspartate + ATP + Ammonium → AMP + L-Asparagine + H+ + Diphosphate in the cytosol. Asparagine synthetase (EC 6.3.1.1), encoded by WP_076930649.1.
- L-Aspartate + H2O + O2 → Hydrogen peroxide + Ammonium + Oxaloacetate in the cytosol. L-aspartate oxidase (EC 1.4.3.2), encoded by WP_076928517.1.